L-arginine biosynthesis in Prosthecochloris vibrioformis

Class: Amino-acid biosynthesis. Proteins placed by automatic annotation (unreviewed entries).

Sub-pathway: N(2)-acetyl-L-ornithine from L-glutamate
Step 1 of 4: amino-acid N-acetyltransferase (EC 2.3.1.1); glutamate N-acetyltransferase (EC 2.3.1.35). Genes: argJ (FGF68_05535, A0A5C4S0J1)
  L-glutamate + acetyl-CoA = N-acetyl-L-glutamate + CoA + H(+) [RHEA:24292]
  N(2)-acetyl-L-ornithine + L-glutamate = N-acetyl-L-glutamate + L-ornithine [RHEA:15349]
Step 2 of 4: acetylglutamate kinase (EC 2.7.2.8). Genes: argB (FGF68_05540, A0A5C4S0U8)
  N-acetyl-L-glutamate + ATP = N-acetyl-L-glutamyl 5-phosphate + ADP [RHEA:14629]
Step 3 of 4: N-acetyl-gamma-glutamyl-phosphate reductase (EC 1.2.1.38). Genes: argC (FGF68_05530, A0A5C4S1P4)
  N-acetyl-L-glutamate 5-semialdehyde + phosphate + NADP(+) = N-acetyl-L-glutamyl 5-phosphate + NADPH + H(+) [RHEA:21588]

Sub-pathway: carbamoyl phosphate from bicarbonate
Step 1 of 1: carbamoyl-phosphate synthase (glutamine-hydrolyzing) (EC 6.3.5.5). Genes: carA (FGF68_00855, A0A5C4S3S0)
  hydrogencarbonate + L-glutamine + 2 ATP + H2O = carbamoyl phosphate + L-glutamate + 2 ADP + phosphate + 2 H(+) [RHEA:18633]
  L-glutamine + H2O = L-glutamate + NH4(+) [RHEA:15889]

Sub-pathway: L-arginine from L-ornithine and carbamoyl phosphate
Step 2 of 3: argininosuccinate synthase (EC 6.3.4.5). Genes: argG (FGF68_05555, A0A5C4S1N3)
  L-citrulline + L-aspartate + ATP = 2-(N(omega)-L-arginino)succinate + AMP + diphosphate + H(+) [RHEA:10932]
Step 3 of 3: argininosuccinate lyase (EC 4.3.2.1). Genes: argH (FGF68_05580, A0A5C4S2Q7)
  2-(N(omega)-L-arginino)succinate = fumarate + L-arginine [RHEA:24020]

Not placed at a step:
Other members. Genes: argR (FGF68_05550, A0A5C4S0L4)
